Taurine and hypotaurine metabolism - Oceaniferula spumae
KEGG pathway osu00430
Organism: Oceaniferula spumae (Prokaryotes > Bacteria > Verrucomicrobiota > Oceaniferula)
Derived from the reference map by orthology, which does not show that the pathway is active here.
Class: Metabolism > Metabolism of other amino acids

Reactions
- Acetyl-CoA <=> Acetyl phosphate. Acetyl-CoA + Orthophosphate <=> CoA + Acetyl phosphate (R00230, EC 2.3.1.8). Catalysed by phosphate acetyltransferase: eutD (NT6N_08730).
- L-Alanine <=> Pyruvate. L-Alanine + NAD+ + H2O <=> Pyruvate + Ammonia + NADH + H+ (R00396, EC 1.4.1.1). Catalysed by alanine dehydrogenase: NT6N_00960.
